EMBL GEMs Sulfurivirga caldicuralii DSM 17737: Methylglyoxal Metabolism
Organism: Sulfurivirga caldicuralii DSM 17737
5 reactions and 4 genes.
The model file names no subsystems; reactions are grouped by the subsystem or pathway that their identifiers have in BiGG, VMH, KEGG or MetaCyc, so a group may be only a fragment of its pathway.

reaction | equation | compartment | EC | gene rule | PMID
LCARR: Lacaldehyde reductase (R-propane-1,2-diol forming) | H+ + D-Lactaldehyde + NADH <-> (R)-Propane-1,2-diol + NAD+ | cytosol | 1.1.1.77 | WP_074201819.1 | -
MGSA: Methylglyoxal synthase | Dihydroxyacetone phosphate -> Methylglyoxal + Phosphate | cytosol | 4.2.3.3 | none (spontaneous) | -
ALR2: Aldose reductase (methylglyoxal) | H+ + Methylglyoxal + NADPH -> Acetol + NADP+ | cytosol | 1.1.1.- | - | -
LGTHL: Lactoylglutathione lyase | Reduced glutathione + Methylglyoxal -> (R)-S-Lactoylglutathione | cytosol | 4.4.1.5 | WP_074201086.1 or WP_074201094.1 | -
GLYOX: Hydroxyacylglutathione hydrolase | H2O + (R)-S-Lactoylglutathione -> Reduced glutathione + H+ + D-Lactate | cytosol | 3.1.2.6 | WP_074201206.1 | -